Organism: Rattus norvegicus (translated from human by orthology)
Evidence: text mining, prediction, high-throughput screens or automatic expansion of pathway diagrams; not curated as such by hand

Text-mined or predicted regulation:
Transcription factors without a cited paper, each regulates transcription of [this gene product]: A0A8I5ZMQ8, Tp53 [ARACNe-GTEx, PAZAR, DoRothEA confidence D]; A6IHU9 [HOCOMOCO, PAZAR, DoRothEA confidence C]; Atf3, Max, Nr3c1 [ENCODE-proximal]; E2f4, Egr1, Esr1, Ets1, Fos, Foxa1, Foxp1, Gata2, Gata3, Hnf4a, Mitf, Prdm14, Tal1, Tfap2c [PAZAR, DoRothEA confidence D]; Lef1, Snapc4 [ReMap, DoRothEA confidence D]

Target: Tsn
Identifier: E9PT79